Isopentenyl diphosphate biosynthesis via DXP pathway in Micromonospora violae

Class: Isoprenoid biosynthesis. Proteins placed by automatic annotation (unreviewed entries).

Sub-pathway: isopentenyl diphosphate from 1-deoxy-D-xylulose 5-phosphate
Step 1 of 6: 1-deoxy-D-xylulose-5-phosphate reductoisomerase (EC 1.1.1.267). Genes: dxr (EV382_6515, A0A4Q7UR88)
  2-C-methyl-D-erythritol 4-phosphate + NADP(+) = 1-deoxy-D-xylulose 5-phosphate + NADPH + H(+) [RHEA:13717]
Step 2 of 6: 2-C-methyl-D-erythritol 4-phosphate cytidylyltransferase (EC 2.7.7.60). Genes: ispD (EV382_4768, A0A4Q7ULM8), ispD (EV382_0609, A0A4V6ME28)
  2-C-methyl-D-erythritol 4-phosphate + CTP + H(+) = 4-CDP-2-C-methyl-D-erythritol + diphosphate [RHEA:13429]
Step 3 of 6: 4-(cytidine 5'-diphospho)-2-C-methyl-D-erythritol kinase (EC 2.7.1.148). Genes: ispE (EV382_5857, A0A4Q7UPI5)
  4-CDP-2-C-methyl-D-erythritol + ATP = 4-CDP-2-C-methyl-D-erythritol 2-phosphate + ADP + H(+) [RHEA:18437]
Step 4 of 6: 2-C-methyl-D-erythritol 2,4-cyclodiphosphate synthase (EC 4.6.1.12). Genes: ispF (EV382_4767, A0A4Q7UJ52)
  4-CDP-2-C-methyl-D-erythritol 2-phosphate = 2-C-methyl-D-erythritol 2,4-cyclic diphosphate + CMP [RHEA:23864]
Step 5 of 6: (E)-4-hydroxy-3-methylbut-2-enyl-diphosphate synthase (flavodoxin) (EC 1.17.7.3). Genes: ispG (EV382_6517, A0A4Q7UT93)
  (2E)-4-hydroxy-3-methylbut-2-enyl diphosphate + oxidized [flavodoxin] + H2O + 2 H(+) = 2-C-methyl-D-erythritol 2,4-cyclic diphosphate + reduced [flavodoxin] [RHEA:43604]
Step 6 of 6: 4-hydroxy-3-methylbut-2-enyl diphosphate reductase (EC 1.17.7.4). Genes: ispH (EV382_5985, A0A4Q7UMD3)
  dimethylallyl diphosphate + 2 oxidized [2Fe-2S]-[ferredoxin] + H2O = (2E)-4-hydroxy-3-methylbut-2-enyl diphosphate + 2 reduced [2Fe-2S]-[ferredoxin] + 2 H(+) [RHEA:24825]
  isopentenyl diphosphate + 2 oxidized [2Fe-2S]-[ferredoxin] + H2O = (2E)-4-hydroxy-3-methylbut-2-enyl diphosphate + 2 reduced [2Fe-2S]-[ferredoxin] + 2 H(+) [RHEA:24488]
